(R)-mevalonate biosynthesis in Parambassis ranga

Class: Metabolic intermediate biosynthesis. Proteins placed by automatic annotation (unreviewed entries).

Sub-pathway: (R)-mevalonate from acetyl-CoA
Step 2 of 3: hydroxymethylglutaryl-CoA synthase (EC 2.3.3.10). Genes: hmgcs1 (A0A6P7JBV1)
  acetoacetyl-CoA + acetyl-CoA + H2O = (3S)-3-hydroxy-3-methylglutaryl-CoA + CoA + H(+) [RHEA:10188]
Step 3 of 3: hydroxymethylglutaryl-CoA reductase (NADPH) (EC 1.1.1.34). Genes: LOC114441322 (A0A6P7J050), LOC114444249 (A0A6P7JCP1)
  (R)-mevalonate + 2 NADP(+) + CoA = (3S)-3-hydroxy-3-methylglutaryl-CoA + 2 NADPH + 2 H(+) [RHEA:15989]
